One subsystem of AGORA2 Acinetobacter pittii AP 882, a genome-scale metabolic model of Acinetobacter pittii AP 882, version 2.01: 19 reactions and 17 genes.

1. L-aspartate oxidase, EC 1.4.3.16
   L-aspartate + H2O + O2 → Hydrogen peroxide + Ammonium + Oxaloacetate  (cytosol)
   Genes: Acinetobacter_pittii_AP_882__.RAST.CDS.3746

2. L-aspartate oxidase, EC 1.4.3.16
   L-aspartate + Fumarate → H+ + Iminoaspartate + Succinate  (cytosol)

3. quinolinate synthase, EC 4.1.99.-
   Dihydroxyacetone phosphate + Iminoaspartate → 2 H2O + phosphate + quinolinate(2-)  (cytosol)
   Genes: Acinetobacter_pittii_AP_882__.RAST.CDS.1751

4. Nicotinate-Nucleotide Diphosphorylase (Carboxylating), EC 2.4.2.19
   2 H+ + 5-Phospho-alpha-D-ribose 1-diphosphate + quinolinate(2-) → CO2 + Nicotinate D-ribonucleotide + Diphosphate  (cytosol)
   Genes: Acinetobacter_pittii_AP_882__.RAST.CDS.1039

5. Nicotinate-Nucleotide Adenylyltransferase, EC 2.7.7.1, 2.7.7.18
   ATP + H+ + Nicotinate D-ribonucleotide → Deamino-NAD+ + Diphosphate  (cytosol)

6. NAD synthase (nh3), EC 6.3.1.5, 6.3.5.1
   ATP + Deamino-NAD+ + Ammonium → AMP + H+ + NAD+ + Diphosphate  (cytosol)
   Genes: Acinetobacter_pittii_AP_882__.RAST.CDS.1908

7. NAD Synthase (Glutamine-Hydrolysing), EC 6.3.5.1
   ATP + Deamino-NAD+ + L-glutamine + H2O → AMP + L-glutamate + H+ + NAD+ + Diphosphate  (cytosol)
   Genes: Acinetobacter_pittii_AP_882__.RAST.CDS.1908

8. Nicotinate-nucleotide dimethylbenzimidazole phosphoribosyltransferase, EC 2.4.2.21
   5,6-Dimethylbenzimidazole + Nicotinate D-ribonucleotide → N1-(5-Phospho-alpha-D-ribosyl)-5,6-dimethylbenzimidazole + H+ + Nicotinate  (cytosol)
   Genes: Acinetobacter_pittii_AP_882__.RAST.CDS.2748

9. NAPRTase, EC 2.4.2.11
   H+ + Nicotinate + 5-Phospho-alpha-D-ribose 1-diphosphate → Nicotinate D-ribonucleotide + Diphosphate  (cytosol)
   Genes: Acinetobacter_pittii_AP_882__.RAST.CDS.870

10. Nicotinate D-Ribonucleotide Phosphohydrolase, EC 3.1.3.-, 3.1.3.5
   H2O + Nicotinate D-ribonucleotide → Nicotinate D-ribonucleoside + phosphate  (cytosol)
   Genes: Acinetobacter_pittii_AP_882__.RAST.CDS.2845 or Acinetobacter_pittii_AP_882__.RAST.CDS.2847

11. nucleotide phosphatase, EC 2.4.2.1
   H+ + Nicotinate + alpha-D-Ribose 1-phosphate ⇌ Nicotinate D-ribonucleoside + phosphate  (cytosol)
   Genes: Acinetobacter_pittii_AP_882__.RAST.CDS.910

12. L-aspartate oxidase, EC 1.4.3.16
   L-aspartate + O2 → Hydrogen peroxide + H+ + Iminoaspartate  (cytosol)
   Genes: Acinetobacter_pittii_AP_882__.RAST.CDS.3746

13. NAD Kinase, EC 2.7.1.23
   ATP + NAD+ → ADP + H+ + NADP+  (cytosol)
   Genes: Acinetobacter_pittii_AP_882__.RAST.CDS.3484

14. NAD kinase (dTTP), EC 2.7.1.23
   dTTP + NAD+ → dTDP + H+ + NADP+  (cytosol)
   Genes: Acinetobacter_pittii_AP_882__.RAST.CDS.3484

15. Purine-Nucleoside Phosphorylase, EC 2.4.2.-, 2.4.2.1
   phosphate + N-Ribosylnicotinamide ⇌ H+ + Nicotinamide + alpha-D-Ribose 1-phosphate  (cytosol)
   Genes: Acinetobacter_pittii_AP_882__.RAST.CDS.910

16. Nicotinamide Ribotide (NMN) Synthetase, EC 2.4.2.12
   H+ + Nicotinamide + 5-Phospho-alpha-D-ribose 1-diphosphate → NMN + Diphosphate  (cytosol)
   Genes: Acinetobacter_pittii_AP_882__.RAST.CDS.2910

17. nicotinamide-nucleotide adenylyltransferase, EC 2.7.7.1, 2.7.7.18
   ATP + H+ + NMN → NAD+ + Diphosphate  (cytosol)
   Genes: Acinetobacter_pittii_AP_882__.RAST.CDS.3766

18. nicotinamidase, EC 3.5.1.19
   H2O + Nicotinamide → Nicotinate + Ammonium  (cytosol)
   Genes: Acinetobacter_pittii_AP_882__.RAST.CDS.914

19. NAD(P) transhydrogenase (B-specific), EC 1.6.1.1
   NAD+ + NADPH ⇌ NADH + NADP+  (cytosol)
   Genes: Acinetobacter_pittii_AP_882__.RAST.CDS.3535 or (Acinetobacter_pittii_AP_882__.RAST.CDS.1661 or Acinetobacter_pittii_AP_882__.RAST.CDS.1662) or Acinetobacter_pittii_AP_882__.RAST.CDS.1663

Subsystem: NAD metabolism